Sulfur metabolism in Acinetobacter boissieri ANC 4422
Subsystem of EMBL GEMs Acinetobacter boissieri ANC 4422, a genome-scale metabolic model of Acinetobacter boissieri ANC 4422. It holds 5 reactions and 5 genes.
The model file names no subsystems; reactions are grouped by the subsystem or pathway that their identifiers have in BiGG, VMH, KEGG or MetaCyc, so a group may be only a fragment of its pathway.

1. Adenosine 5'-phosphosulfate reductase;, EC 1.8.4.10
   Adenosine 5'-phosphosulfate + Reduced thioredoxin → AMP + 2 H+ + Sulfite + Oxidized thioredoxin  (cytosol)
   Genes: WP_092747464.1

2. Sulfite reductase (NADPH2), EC 1.8.1.2
   5 H+ + 3 Nicotinamide adenine dinucleotide phosphate - reduced + Sulfite → 3 H2O + Hydrogen sulfide + 3 Nicotinamide adenine dinucleotide phosphate  (cytosol)
   Genes: WP_092747507.1 and WP_092747741.1

3. FMNH2 dependent monooxygenase
   Reduced FMN + O2 + Taurine → Aminoacetaldehyde + FMN + H+ + H2O + Sulfite  (cytosol)
   Genes: WP_092747545.1

4. Aminoacetaldehyde oxidation
   Aminoacetaldehyde + H2O + Nicotinamide adenine dinucleotide → Glycine + 2 H+ + Nicotinamide adenine dinucleotide - reduced  (cytosol)
   Genes: WP_092748244.1

5. Metanesulfonate reductase  NADPH2, EC 1.8.2.2
   3 H2O + 3 Nicotinamide adenine dinucleotide phosphate + Methanethiol ⇌ 4 H+ + Methanesulfonate + 3 Nicotinamide adenine dinucleotide phosphate - reduced  (cytosol)